# Vesicle trafficking > post-Golgi trafficking > vesicle tethering > RAB5-RAB7-dependent pathway > RAB5 plant-specific effector (PUF2)

Organism: Lupinus albus
Source: MapMan bin assignment (PLAZA 5.0)

Genes assigned to this bin (2):
- Lalb_Chr07g0185491
- Lalb_Chr12g0204071

Identifier: 22.3.4.5.4
Parent bin: Vesicle trafficking > post-Golgi trafficking > vesicle tethering > RAB5-RAB7-dependent pathway
